730.57 (emmamglass/PATHGENN): Lysine biosynthesis
Organism: Pseudactinobacillus ducreyi
10 reactions and 13 genes.
The model file names no subsystems; reactions are grouped by the subsystem or pathway that their identifiers have in BiGG, VMH, KEGG or MetaCyc, so a group may be only a fragment of its pathway.
Identifiers like hdu:HD_1398 are KEGG genes, often of other species, which seem to stand in for this genome's matching genes.

1. (S)-2,3,4,5-tetrahydropyridine-2,6-dicarboxylate:NAD(P)+ oxidoreductase, EC 1.3.1.26
   tetrahydrodipicolinate + NAD ⇌ Dihydrodipicolinate + NADH + H+  (cytosol)
   Genes: hdu:HD_1398

2. (S)-2,3,4,5-tetrahydropyridine-2,6-dicarboxylate:NAD(P)+ oxidoreductase, EC 1.3.1.26
   NADP + tetrahydrodipicolinate ⇌ NADPH + H+ + Dihydrodipicolinate  (cytosol)
   Genes: hdu:HD_1398

3. N-Succinyl-L-2,6-Diaminoheptanedioate:2-Oxoglutarate Amino-Transferase, EC 2.6.1.17
   N-Succinyl-L-2,6-diaminopimelate + 2-Oxoglutarate ⇌ N-Succinyl-L-2-amino-6-oxopimelate + L-Glutamate  (cytosol)
   Genes: hdu:HD_0892

4. 2-Aminoadipic Aminotransferase, EC 2.6.1.39
   L-2-Aminoadipate + 2-Oxoglutarate ⇌ L-Glutamate + 2-Oxoadipate  (cytosol)
   Genes: bsy:I653_04775 or cfm:BJL90_18620

5. Succinyl-Coa:2,3,4,5-Tetrahydropyridine-2,6-Dicarboxylate N-Succinyltransferase, EC 2.3.1.117
   H2O + Succinyl-CoA + tetrahydrodipicolinate ⇌ N-Succinyl-L-2-amino-6-oxopimelate + CoA  (cytosol)
   Genes: aat:D11S_1246

6. N-Succinyl-LL-2,6-diaminoheptanedioate amidohydrolase, EC 3.5.1.18
   N-Succinyl-L-2,6-diaminopimelate + H2O ⇌ LL-2,6-Diaminopimelate + Succinate  (cytosol)
   Genes: hdu:HD_0642

7. DAPE, EC 5.1.1.7
   LL-2,6-Diaminopimelate ⇌ meso-2,6-Diaminopimelate  (cytosol)
   Genes: hdu:HD_0026

8. Udp-N-Acetylmuramoyl-L-Alanyl-D-Glutamate:(L)-Meso-2,6-Diaminoheptanedioate Gamma-Ligase (Adp-Forming), EC 6.3.2.13
   meso-2,6-Diaminopimelate + UDP-N-acetylmuramoyl-L-alanyl-D-glutamate + ATP → UDP-N-acetylmuramoyl-L-alanyl-D-gamma-glutamyl-meso-2-6-diaminopimelate + ADP + Phosphate + H+  (cytosol)
   Genes: hdu:HD_0242

9. UDP-N-acetylmuramoyl-L-alanyl-D-glutamyl-meso-2,6-diaminopimeloyl-D-alanyl-D-alanine synthetase, EC 6.3.2.10, 6.3.2.15
   Ala-Ala + ATP + UDP-N-acetylmuramoyl-L-alanyl-D-gamma-glutamyl-meso-2-6-diaminopimelate ⇌ UDP-N-acetylmuramoyl-L-alanyl-D-glutamyl-6-carboxy-L-lysyl-D-alanyl- D-alanine + ADP + Phosphate + H+  (cytosol)
   Genes: kim:G3T16_04170 or hdu:HD_0243 or halk:CUU95_12670 or hmo:HM1_1592

10. DAP-decarboxylase, EC 4.1.1.20
   H+ + meso-2,6-Diaminopimelate → L-Lysine + CO2  (cytosol)
   Genes: hdu:HD_0036